Regulon: BnaC08g04110D targets
Species: Brassica napus
Database: PlantRegMap
Method: promoter motif matches that lie in conserved elements or pass the FunTFBS conservation filter

Targets with a functional binding site (FunTFBS) (49):
BnaA08g10870D BnaCnng12360D BnaC09g06020D BnaC04g35690D BnaC05g35770D BnaA07g30890D BnaA09g48350D BnaA05g16760D BnaA10g04470D BnaAnng39170D BnaA03g53570D BnaA04g22930D BnaC08g06680D BnaA01g30810D BnaA01g17700D BnaC05g22730D BnaC04g55380D BnaC07g42610D BnaC03g48600D BnaC09g06010D BNAA02G30940D BnaC01g05130D BnaC04g31890D BnaC01g22040D BnaC04g46470D
BnaC01g36360D BnaA10g21440D BnaA01g23700D BNAC08G22300D BnaA03g28760D BnaC05g42500D BnaA04g22150D BnaA04g09830D BnaC06g24550D BnaC08g15590D BnaA01g23400D BnaC09g45550D BnaA04g13870D BnaA01g01850D BnaC07g40240D BNAC03G56970D BnaA10g11260D BnaC03g65530D BnaC08g08820D BnaC07g17170D BnaA09g26110D BnaC09g17540D BnaC07g47890D BnaA04g26790D
